Organism: Carica papaya
Source: MapMan bin assignment (PLAZA 5.0)

Genes assigned to this bin (9):
Cpa.g.c32448, Cpa.g.c36792, Cpa.g.sc1.349, Cpa.g.sc107.102, Cpa.g.sc13.298, Cpa.g.sc14.200, Cpa.g.sc617.4, Cpa.g.sc86.74, Cpa.g.sc9.58

MapMan bin: Phytohormone action > signalling peptides > CRP (cysteine-rich-peptide) category > RALF/RALFL-peptide activity > RALF-peptide receptor (CrRLK1L)
Identifier: 11.10.2.4.2
Parent bin: Phytohormone action > signalling peptides > CRP (cysteine-rich-peptide) category > RALF/RALFL-peptide activity
